Organism: Methylobacterium gossipiicola. Proteins placed by automatic annotation (unreviewed entries).

Member: starch synthase (EC 2.4.1.21). Genes: glgA (SAMN05192565_101212, A0A1I2QJV8)
  [(1->4)-alpha-D-glucosyl](n) + ADP-alpha-D-glucose = [(1->4)-alpha-D-glucosyl](n+1) + ADP + H(+) [RHEA:18189]
Other members. Genes: glgB (SAMN05192565_10476, A0A1I2S784)

Pathway: glycogen biosynthesis (glycan biosynthesis) in Methylobacterium gossipiicola.
